UDP-N-acetyl-alpha-D-glucosamine biosynthesis in Aliidiomarina shirensis

Class: Nucleotide-sugar biosynthesis. Proteins placed by automatic annotation (unreviewed entries).

Sub-pathway: UDP-N-acetyl-alpha-D-glucosamine from N-acetyl-alpha-D-glucosamine 1-phosphate
Step 1 of 1: UDP-N-acetylglucosamine diphosphorylase (EC 2.7.7.23); glucosamine-1-phosphate N-acetyltransferase (EC 2.3.1.157). Genes: glmU (CWE13_11250, A0A432WP36)
  N-acetyl-alpha-D-glucosamine 1-phosphate + UTP + H(+) = UDP-N-acetyl-alpha-D-glucosamine + diphosphate [RHEA:13509]
  alpha-D-glucosamine 1-phosphate + acetyl-CoA = N-acetyl-alpha-D-glucosamine 1-phosphate + CoA + H(+) [RHEA:13725]
